Chlorella Ohadii GEM (fayazsoleymani/c_ohadii_GEM): mixed acid fermentation
Organism: Chlorella ohadii
10 reactions and 21 genes.
The model file names no subsystems; reactions are grouped by the subsystem or pathway that their identifiers have in BiGG, VMH, KEGG or MetaCyc, so a group may be only a fragment of its pathway.

1. phosphoenolpyruvate carboxylase, EC 4.1.1.31
   phosphoenolpyruvate [cytoplasm] + hydrogencarbonate [cytoplasm] => pmet_PEPCARBOX-RXN [0]
   Genes: KAI7846334.1 or KAI7840424.1 or KAI7840423.1

2. fumarase;fumarase B;fumarate hydratase;fumarase C;fumarase A, EC 4.2.1.2
   H2O + fumarate => (S)-malate  (mitochondrion)
   Genes: KAI7836418.1

3. malate dehydrogenase;malate dehydrogenase (NAD-linked);malate dehydrogenase (NAD), EC 1.1.1.37
   oxaloacetate + H+ + NADH => (S)-malate + NAD+  (mitochondrion)
   Genes: KAI7836927.1 or KAI7845195.1 or (KAI7836254.1 and KAI7845353.1)

4. NADP+-dependent isocitrate dehydrogenase;NADP-dependent isocitrate dehydrogenase, EC 1.1.1.42
   2-oxoglutarate + CO2 + NADPH => NADP+ + D-threo-isocitrate  (cytoplasm)
   Genes: KAI7835418.1

5. citrate synthase, EC 2.3.3.3, 2.3.3.16, 2.3.3.1
   oxaloacetate [mitochondrion] + H2O [mitochondrion] + acetyl-CoA [mitochondrion] => pmet_CITSYN-RXN [0]
   Genes: KAI7838041.1 or KAI7838690.1 or KAI7837259.1 or KAI7838692.1 or KAI7839387.1 or KAI7838691.1 Closed in the default model.

6. acylating aldehyde dehydrogenase;acetaldehyde dehydrogenase;acetaldehyde dehydrogenase (acetylating);acetaldehyde dehydrogenase (acylating), EC 1.2.1.10
   CoA [cytoplasm] + NAD+ [cytoplasm] + ACETALD [cytoplasm] + 6.35255e-06 prot_KAI7840714.1 [0] => acetyl-CoA [cytoplasm] + NADH [cytoplasm] + H+ [cytoplasm]
   Genes: KAI7843832.1 Closed in the default model.

7. pyruvate formate lyase;pyruvate formate-lyase, EC 2.3.1.54
   acetyl-CoA [cytoplasm] + formate [cytoplasm] + 7.46947e-06 prot_KAI7841639.1 [0] => CoA [cytoplasm] + pyruvate [cytoplasm]
   Genes: KAI7843502.1

8. D-lactate dehydrogenase, EC 1.1.1.28
   NADH [cytoplasm] + H+ [cytoplasm] + pyruvate [cytoplasm] => pmet_DLACTDEHYDROGNAD-RXN [0]
   Genes: KAI7837215.1 or KAI7837592.1 or KAI7839859.1

9. citrate dehydratase;aconitase;aconitate hydratase;citrate hydro-lyase;citrate hydro-lyase (cis-aconitate-forming);Cytoplasmic aconitate hydratase
   citrate [mitochondrion] + 7.13179e-05 prot_KAI7840714.1 [0] => H2O [mitochondrion] + cis-Aconitate [mitochondrion]
   Genes: KAI7840319.1 Closed in the default model.

10. D-threo-isocitrate hydro-lyase (cis-aconitate-forming);aconitate hydratase;aconitase
   H2O [mitochondrion] + cis-Aconitate [mitochondrion] + 6.92261e-05 prot_KAI7840564.1 [0] => D-threo-isocitrate [mitochondrion]
   Genes: KAI7840319.1 Closed in the default model.